Organism: Medicago truncatula
Source: MapMan bin assignment (PLAZA 5.0)

Genes assigned to this bin (2):
- Medtr1g029630
- Medtr7g090980

MapMan bin: DNA damage response > DNA damage sensing and signalling > DNA damage checkpoint activation > checkpoint activation factor (MEI1)
Identifier: 14.1.3.4
Parent bin: DNA damage response > DNA damage sensing and signalling > DNA damage checkpoint activation
